Valine, leucine, and isoleucine metabolism in Ardenticatena maritima 110S
Subsystem of AGORA2 Ardenticatena maritima 110S, a genome-scale metabolic model of Ardenticatena maritima 110S, version 2.01. It holds 32 reactions and 32 genes.

- (R)-2,3-Dihydroxy-3-methylpentanoate + Nicotinamide adenine dinucleotide phosphate ⇌ (R)-3-Hydroxy-3-methyl-2-oxopentanoate + proton + Nicotinamide adenine dinucleotide phosphate - reduced in the cytosol. (R)-2,3-Dihydroxy-3-methylpentanoate:NADP+ oxidoreductase (EC 1.1.1.86), encoded by ARMA_RS13290.
- (S)-2-Aceto-2-hydroxybutanoate ⇌ (R)-3-Hydroxy-3-methyl-2-oxopentanoate in the cytosol. (S)-2-Aceto-2-hydroxybutanoate isomerase (EC 1.1.1.86, 5.4.99.3), encoded by ARMA_RS13290.
- 2-methylbutanoyl-CoA(4-) + dihydrolipoamide ⇌ S-(2-Methylbutanoyl)-dihydrolipoamide + Coenzyme A in the cytosol. (S)-2-methylbutanoyl-CoA:enzyme N6-(dihydrolipoyl)lysine S-(2-methylbutanoyl)transferase (EC 2.3.1.168), encoded by ARMA_RS02680.
- dihydrolipoamide + Isovaleryl-CoA ⇌ S-(2-Methylbutanoyl)-dihydrolipoamide + Coenzyme A in the cytosol. 3-methylbutanoyl-CoA:enzyme N6-(dihydrolipoyl)lysine (EC 2.3.1.168), encoded by ARMA_RS02680.
- 2-Methyl-1-hydroxybutyl-TPP + lipoamide ⇌ S-(2-Methylbutanoyl)-dihydrolipoamide + Thiamine diphosphate in the cytosol. LPAMMBT2 (EC 1.2.4.4), encoded by (ARMA_RS01805 or ARMA_RS02685) and ARMA_RS02690.
- 3-methyl-2-oxobutanoate + proton + Thiamine diphosphate → 2-Methyl-1-hydroxypropyl-TPP + Carbon dioxide in the cytosol. Branched-chain alpha-keto acid dehydrogenase, E1 component, beta subunit (EC 1.2.4.4), encoded by (ARMA_RS01805 or ARMA_RS02685) and ARMA_RS02690.
- 2-Methyl-1-hydroxypropyl-TPP + lipoamide ⇌ S-(2-Methylpropanoyl)-dihydrolipoamide + Thiamine diphosphate in the cytosol. LPAMMPT (EC 1.2.4.4), encoded by ARMA_RS02690 and (ARMA_RS01805 or ARMA_RS02685).
- dihydrolipoamide + isobutyryl-CoA(4-) ⇌ S-(2-Methylpropanoyl)-dihydrolipoamide + Coenzyme A in the cytosol. 2-methylpropanoyl-coa[c]:enzyme N6-(dihydrolipoyl)lysine (EC 2.3.1.168), encoded by ARMA_RS02680.
- 3-methyl-2-oxopentanoate + proton + Thiamine diphosphate → 2-Methyl-1-hydroxybutyl-TPP + Carbon dioxide in the cytosol. 3 methyl 2 oxopentanoate decarboxylase (EC 1.2.4.4), encoded by ARMA_RS02690 and (ARMA_RS01805 or ARMA_RS02685).
- 4-methyl-2-oxopentanoate + proton + Thiamine diphosphate → 3-Methyl-1-hydroxybutyl-TPP + Carbon dioxide in the cytosol. 4-methyl-2-oxopentanoate decarboxylase (EC 1.2.4.4), encoded by ARMA_RS02690 and (ARMA_RS02685 or ARMA_RS01805).
- 3-Methyl-1-hydroxybutyl-TPP + lipoamide ⇌ S-(3-Methylbutanoyl)-dihydrolipoamide + Thiamine diphosphate in the cytosol. LPAMMBT (EC 1.2.4.4), encoded by ARMA_RS02690 and (ARMA_RS01805 or ARMA_RS02685).
- 2-Oxobutanoate + Hydroxy ethyl Thiamin diphosphate ⇌ (S)-2-Aceto-2-hydroxybutanoate + Thiamine diphosphate in the cytosol. (S)-2-Aceto-2-hydroxybutanoate pyruvate-lyase (carboxylating) (EC 2.2.1.6), encoded by ARMA_RS13285 and (ARMA_RS14120 or ARMA_RS13280).
- proton + Pyruvate + Thiamine diphosphate → Carbon dioxide + Hydroxy ethyl Thiamin diphosphate in the cytosol. pyruvatethiamin diphosphate acetaldehydetransferase (EC 2.2.1.6), encoded by (ARMA_RS13285 and (ARMA_RS14120 or ARMA_RS13280)) or (ARMA_RS02715 and ARMA_RS02710).
- (S)-2-Acetolactate + Thiamine diphosphate ⇌ Hydroxy ethyl Thiamin diphosphate + Pyruvate in the cytosol. 2-Acetolactate pyruvate-lyase (carboxylating) (EC 2.2.1.6), encoded by ARMA_RS13285 and (ARMA_RS13280 or ARMA_RS14120).
- S-Acetyldihydrolipoamide + Thiamine diphosphate → Hydroxy ethyl Thiamin diphosphate + lipoamide in the cytosol. Lipoamide synthase (EC 1.2.4.1), encoded by ARMA_RS02710 and ARMA_RS02715.
- 2 2-methylbutanoyl-CoA(4-) + O2 → 2 2-methylcrotonoyl-CoA(4-) + 2 Water in the cytosol. (S)-2-methylbutanoyl-CoA:oxygen 2,3-oxidoreductase (EC 1.3.8.1), encoded by ARMA_RS14895 or ARMA_RS11230 or ARMA_RS08995 or ARMA_RS15780.
- 2 isobutyryl-CoA(4-) + O2 → 2 2-Methylprop-2-enoyl-CoA + 2 Water in the cytosol. acyl-CoA dehydrogenase (Isobutiryl-CoA) (EC 1.3.8.1), encoded by ARMA_RS11230 or ARMA_RS08995 or ARMA_RS15780 or ARMA_RS14895.
- (R)-2,3-Dihydroxy-3-methylbutanoate → 3-methyl-2-oxobutanoate + Water in the cytosol. dihydroxy-acid dehydratase (2,3-dihydroxy-3-methylbutanoate) (EC 4.2.1.9), encoded by ARMA_RS01235.
- 3-Carboxy-3-hydroxy-4-methylpentanoate + Coenzyme A + proton ⇌ 3-methyl-2-oxobutanoate + Acetyl-CoA + Water in the cytosol. 3-methyl-2-oxobutanoate synthase (EC 2.3.3.13, 4.1.3.12), encoded by ARMA_RS13300.
- 2-Oxoglutarate + L-valine ⇌ 3-methyl-2-oxobutanoate + L-glutamate in the cytosol. Valine Transaminase (EC 2.6.1.42, 2.6.1.6), encoded by ARMA_RS01230.
- 2-Oxoglutarate + L-isoleucine ⇌ 3-methyl-2-oxopentanoate + L-glutamate in the cytosol. Isoleucine Transaminase (EC 2.6.1.42), encoded by ARMA_RS01230.
- 2-Oxoglutarate + L-leucine ⇌ 4-methyl-2-oxopentanoate + L-glutamate in the cytosol. Leucine Transaminase (EC 2.6.1.42, 2.6.1.6, 2.6.1.67), encoded by ARMA_RS01230.
- (R)-2,3-Dihydroxy-3-methylpentanoate → 3-methyl-2-oxopentanoate + Water in the cytosol. Dihydroxy-acid dehydratase (2,3-dihydroxy-3-methylpentanoate) (EC 4.2.1.9), encoded by ARMA_RS01235.
- 3-hydroxy-2-methylpropanoate + Nicotinamide adenine dinucleotide → 2-methyl-3-oxopropanoate + proton + Nicotinamide adenine dinucleotide - reduced in the cytosol. 3 hydroxyisobutyrate dehydrogenase (EC 1.1.1.31), encoded by ARMA_RS08295 or ARMA_RS16530 or ARMA_RS15590 or ARMA_RS06025 or ARMA_RS06015.
- 3-Carboxy-2-hydroxy-4-methylpentanoate + Nicotinamide adenine dinucleotide ⇌ 3-Carboxy-4-methyl-2-oxopentanoate + proton + Nicotinamide adenine dinucleotide - reduced in the cytosol. 3-isopropylmalate dehydrogenase (EC 1.1.1.85), encoded by ARMA_RS11570 or ARMA_RS13315.
- 3-Carboxy-2-hydroxy-4-methylpentanoate ⇌ 2-Isopropylmaleate + Water in the cytosol. 3-isopropylmalate dehydratase (EC 4.2.1.33), encoded by (ARMA_RS12705 or ARMA_RS13310) or ARMA_RS13305 or (ARMA_RS13305 and (ARMA_RS12705 or ARMA_RS13310)).
- 2-Isopropylmaleate + Water ⇌ 3-Carboxy-3-hydroxy-4-methylpentanoate in the cytosol. 2-isopropylmalate hydratase (EC 4.2.1.33), encoded by (ARMA_RS12705 or ARMA_RS13310) or ARMA_RS13305 or (ARMA_RS13305 and (ARMA_RS13310 or ARMA_RS12705)).
- (R)-2,3-Dihydroxy-3-methylbutanoate + Nicotinamide adenine dinucleotide phosphate ⇌ (S)-2-Acetolactate + proton + Nicotinamide adenine dinucleotide phosphate - reduced in the cytosol. ketol-acid reductoisomerase (2,3-dihydroxy-3-methylbutanoate) (EC 1.1.1.86), encoded by ARMA_RS13290.
- (S)-2-Acetolactate ⇌ 2-Oxo-3-hydroxyisovalerate in the cytosol. (S)-2-Acetolactate isomerase (EC 5.4.99.3, 1.1.1.86), encoded by ARMA_RS13290.
- (R)-2,3-Dihydroxy-3-methylbutanoate + Nicotinamide adenine dinucleotide phosphate ⇌ 2-Oxo-3-hydroxyisovalerate + proton + Nicotinamide adenine dinucleotide phosphate - reduced in the cytosol. ketol-acid reductoisomerase (2,3-dihydroxy-3-methylbutanoate) (EC 1.1.1.86), encoded by ARMA_RS13290.
- 2-methylacetoacetyl-CoA(4-) + Coenzyme A → Acetyl-CoA + Propanoyl-CoA in the cytosol. 2-Methylacetyl-CoA thiolase (EC 2.3.1.16), encoded by ARMA_RS15595 or ARMA_RS03365 or ARMA_RS03250 or ARMA_RS03690.
- 3-methylbut-2-enoyl-CoA(4-) + ATP + Bicarbonate ⇌ trans-3-methylglutaconyl-CoA(5-) + ADP + proton + hydrogenphosphate in the cytosol. Methylcrotonyl-CoA carboxylase (EC 6.4.1.4), encoded by ARMA_RS04230 and unknown gene.